A KEGG organism pathway
Organism: Dipodomys merriami (Merriam's kangaroo rat) (Eukaryotes > Animals > Mammals > Rodents)
Derived from the reference map by orthology, which does not show that the pathway is active here.
Only part of this genome's gene assignments is listed here.

[Genes]
* Cftr (138809739): (RefSeq) cystic fibrosis transmembrane conductance regulator [K05031; EC 5.6.1.6]
* Abcc8 (138834074): (RefSeq) ATP-binding cassette sub-family C member 8 isoform X1 [K05032]
* Abcc9 (138820002): (RefSeq) ATP-binding cassette sub-family C member 9 isoform X1 [K05033]
* Abca1 (138819524): (RefSeq) phospholipid-transporting ATPase ABCA1 isoform X1 [K05641]
* Abca2 (138822332): (RefSeq) ATP-binding cassette sub-family A member 2 isoform X1 [K05642]
* 138814620: ATP-binding cassette sub-family A member 17-like isoform X1 [K05643]
* 138814621: phospholipid-transporting ATPase ABCA3 isoform X1 [K05643]
* 138825451: phospholipid-transporting ATPase ABCA3 [K05643]
* 138825454: ATP-binding cassette sub-family A member 17-like isoform X1 [K05643]
* Abca4 (138816924): (RefSeq) retinal-specific phospholipid-transporting ATPase ABCA4 [K05644]
* Abca7 (138817756): (RefSeq) phospholipid-transporting ATPase ABCA7 isoform X1 [K05645]
* Abca12 (138830722): (RefSeq) glucosylceramide transporter ABCA12 isoform X1 [K05646]
* Abca13 (138809458): (RefSeq) ATP-binding cassette sub-family A member 13 [K05647]
* Abca5 (138807414): (RefSeq) cholesterol transporter ABCA5 [K05648]
* 138807413: ATP-binding cassette sub-family A member 6-like [K05649]
* 138807412: ABC-type organic anion transporter ABCA8-like [K05650]
* Abca9 (138807411): (RefSeq) ATP-binding cassette sub-family A member 9 [K05651]
* Tap1 (138828187): (RefSeq) antigen peptide transporter 1 [K05653; EC 7.4.2.14]
* Tap2 (138828189): (RefSeq) antigen peptide transporter 2 [K05654; EC 7.4.2.14]
* Abcb8 (138809936): (RefSeq) mitochondrial potassium channel ATP-binding subunit [K05655]
* Abcb9 (138828729): (RefSeq) ABC-type oligopeptide transporter ABCB9 [K05656]
* Abcb10 (138810846): (RefSeq) ATP-binding cassette sub-family B member 10, mitochondrial isoform X1 [K05657]
* 138809641: ATP-dependent translocase ABCB1-like isoform X1 [K05658; EC 7.6.2.2]
* 138809642: ATP-dependent translocase ABCB1 isoform X1 [K05658; EC 7.6.2.2]
* 138809640: phosphatidylcholine translocator ABCB4 isoform X1 [K05659; EC 7.6.2.2]
* Abcb5 (138809522): (RefSeq) ATP-binding cassette sub-family B member 5 isoform X1 [K05660]
* Abcb6 (138823351): (RefSeq) ATP-binding cassette sub-family B member 6 [K05661]
* Abcb7 (138840233): (RefSeq) iron-sulfur clusters transporter ABCB7, mitochondrial [K05662]
* Abcb11 (138826358): (RefSeq) bile salt export pump isoform X1 [K05664]
* 138814506: multidrug resistance-associated protein 1-like [K05665; EC 7.6.2.3]
* 138825601: multidrug resistance-associated protein 1 isoform X1 [K05665; EC 7.6.2.3]
* Abcc2 (138809121): (RefSeq) ATP-binding cassette sub-family C member 2 [K05666]
* 138826212: ATP-binding cassette sub-family C member 2-like [K05666]
* Abcc3 (138831166): (RefSeq) ATP-binding cassette sub-family C member 3 [K05667]
* Abcc5 (138832172): (RefSeq) ATP-binding cassette sub-family C member 5 isoform X1 [K05668]
* 138814445: ATP-binding cassette sub-family C member 6-like [K05669]
* 138825552: ATP-binding cassette sub-family C member 6-like [K05669]
* Abcc12 (138820222): (RefSeq) ATP-binding cassette sub-family C member 12 isoform X1 [K05672]
* Abcc4 (138814022): (RefSeq) ATP-binding cassette sub-family C member 4 [K05673]
* Abcc10 (138828042): (RefSeq) ATP-binding cassette sub-family C member 10 isoform X1 [K05674]
* Abcd1 (138839987): (RefSeq) ATP-binding cassette sub-family D member 1 [K05675; EC 7.6.2.4]
* Abcd2 (138839198): (RefSeq) ATP-binding cassette sub-family D member 2 [K05676; EC 7.6.2.4]
* Abcd3 (138817261): (RefSeq) ATP-binding cassette sub-family D member 3 [K05677; EC 7.6.2.4]
* Abcd4 (138832322): (RefSeq) lysosomal cobalamin transporter ABCD4 isoform X1 [K05678; EC 7.6.2.8]
* Abcg1 (138832561): (RefSeq) ATP-binding cassette sub-family G member 1 isoform X1 [K05679]
* 138810792: ATP-binding cassette sub-family G member 4 [K05680]
* 138839008: ATP-binding cassette sub-family G member 4 [K05680]
* Abcg2 (138820864): (RefSeq) broad substrate specificity ATP-binding cassette transporter ABCG2 [K05681]
* Abcg5 (138829031): (RefSeq) ATP-binding cassette sub-family G member 5 [K05683]
* Abcg8 (138829239): (RefSeq) ATP-binding cassette sub-family G member 8 isoform X1 [K05684]
* Defb1 (138823094): (RefSeq) beta-defensin 1 [K23125]

Name of this pathway: ABC transporters - Dipodomys merriami (Merriam's kangaroo rat)
KEGG pathway dmer02010
Class: Environmental Information Processing > Membrane transport
